DTDP-L-rhamnose biosynthesis in Calidithermus roseus

Class: Carbohydrate biosynthesis. Proteins placed by automatic annotation (unreviewed entries).

Member: dTDP-4-dehydrorhamnose 3,5-epimerase (EC 5.1.3.13). Genes: rfbC (Mrose_02623, A0A399EQS7)
  dTDP-4-dehydro-6-deoxy-alpha-D-glucose = dTDP-4-dehydro-beta-L-rhamnose [RHEA:16969]
Other members. Genes: strL (Mrose_03543, A0A399EEZ8)
